L-leucine biosynthesis in Rouxiella badensis

Class: Amino-acid biosynthesis. Proteins placed by automatic annotation (unreviewed entries).

Sub-pathway: L-leucine from 3-methyl-2-oxobutanoate
Step 1 of 4: 2-isopropylmalate synthase (EC 2.3.3.13). Genes: leuA (BS640_17090, A0A1X0WBX5), leuA (BS640_01785, A0A1X0WKB4)
  3-methyl-2-oxobutanoate + acetyl-CoA + H2O = (2S)-2-isopropylmalate + CoA + H(+) [RHEA:21524]
Step 2 of 4: 3-isopropylmalate dehydratase (EC 4.2.1.33). Genes: leuD (BS640_01770, A0A1X0WKC3), leuC (BS640_01775, A0A1X0WKC9)
  (2R,3S)-3-isopropylmalate = (2S)-2-isopropylmalate [RHEA:32287]
Step 3 of 4: 3-isopropylmalate dehydrogenase (EC 1.1.1.85). Genes: leuB (BS640_01780, A0A1X0WKH0)
  (2R,3S)-3-isopropylmalate + NAD(+) = 4-methyl-2-oxopentanoate + CO2 + NADH [RHEA:32271]
Step 4 of 4: branched-chain-amino-acid transaminase (EC 2.6.1.42). Genes: ilvE (BS640_10075, A0A1X0WFM7)
  L-isoleucine + 2-oxoglutarate = (S)-3-methyl-2-oxopentanoate + L-glutamate [RHEA:24801]
  L-valine + 2-oxoglutarate = 3-methyl-2-oxobutanoate + L-glutamate [RHEA:24813]
  L-leucine + 2-oxoglutarate = 4-methyl-2-oxopentanoate + L-glutamate [RHEA:18321]
